# Motor proteins - Myotis lucifugus (little brown bat)
KEGG pathway mlf04814
Organism: Myotis lucifugus (little brown bat) (Eukaryotes > Animals > Mammals > Chiroptera)
Genes are placed on KEGG's reference pathway by orthology. The organism may not use every step.
Class: Cellular Processes > Cell motility

Genes:
- DCTN1 (102426937): LOW QUALITY PROTEIN: dynactin subunit 1 [K04648]
- 102425233: actin, cytoplasmic 2 [K05692]
- 102433374: actin, cytoplasmic 1-like [K05692]
- MYL1 (102436300): myosin light chain 1 [K05738]
- TNNC1 (102422482): troponin C, slow skeletal and cardiac muscles isoform X1 [K05865]
- TUBAL3 (102420434): tubulin alpha chain-like 3 [K07374]
- 102420899: tubulin alpha-3 chain [K07374]
- 102422314: tubulin alpha-3 chain-like [K07374]
- 102424990: tubulin alpha-1C chain-like [K07374]
- TUBA8 (102425627): tubulin alpha-8 chain isoform X1 [K07374]
- 102430141: tubulin alpha-1A chain-like [K07374]
- TUBA4A (102431002): tubulin alpha-4A chain [K07374]
- 102431314: tubulin alpha-1D chain [K07374]
- 102432058: tubulin alpha-1C chain-like [K07374]
- 102437803: tubulin alpha-1A chain [K07374]
- TUBA1B (102438109): tubulin alpha-1B chain [K07374]
- 102438700: tubulin alpha-1B chain-like [K07374]
- 102439244: LOW QUALITY PROTEIN: tubulin alpha-1C chain [K07374]
- 102421884: tubulin beta chain [K07375]
- TUBB2B (102423953): LOW QUALITY PROTEIN: tubulin beta-2B chain [K07375]
- 102424260: tubulin beta chain isoform X2 [K07375]
- TUBB6 (102429694): tubulin beta-6 chain isoform X1 [K07375]
- TUBB3 (102435200): tubulin beta-3 chain [K07375]
- TUBB (102441893): LOW QUALITY PROTEIN: tubulin beta chain [K07375]
- TUBB4A (102442712): tubulin beta-4A chain [K07375]
- TUBB1 (102442733): tubulin beta-1 chain isoform X2 [K07375]
- MYO3B (102419039): myosin-IIIb [K08834; EC 2.7.11.1]
- MYO3A (102422111): myosin-IIIa [K08834; EC 2.7.11.1]
- TPM3 (102439438): tropomyosin alpha-3 chain isoform X3 [K09290]
- MYL2 (102438342): myosin regulatory light chain 2, ventricular/cardiac muscle isoform [K10351]
- MYH10 (102417873): myosin-10 [K10352]
- MYH11 (102428940): LOW QUALITY PROTEIN: myosin-11 [K10352]
- 102439092: myosin-9 [K10352]
- ACTA1 (102424675): actin, alpha skeletal muscle [K10354]
- MYO1A (102421089): unconventional myosin-Ia [K10356]
- 102425287: unconventional myosin-Ib isoform X1 [K10356]
- MYO1H (102430443): unconventional myosin-Ih [K10356]
- MYO1F (102431017): unconventional myosin-If [K10356]
- MYO1D (102435051): unconventional myosin-Id isoform X1 [K10356]
- MYO1E (102439625): unconventional myosin-Ie isoform X1 [K10356]
- MYO1C (102440424): unconventional myosin-Ic [K10356]
- MYO5A (102419574): LOW QUALITY PROTEIN: unconventional myosin-Va [K10357]
- MYO5C (102419889): unconventional myosin-Vc [K10357]
- MYO5B (102427399): unconventional myosin-Vb [K10357]
- MYO6 (102423577): unconventional myosin-VI isoform X1 [K10358]
- MYO7A (102432106): unconventional myosin-VIIa [K10359]
- MYO9A (102434381): unconventional myosin-IXa [K10360]
- MYO9B (102441866): unconventional myosin-IXb isoform X2 [K10360]
- MYO15A (102417035): LOW QUALITY PROTEIN: unconventional myosin-XV [K10361]
- MYO15B (102429251): LOW QUALITY PROTEIN: myosin XVB [K10361]
- MYO18B (102417546): unconventional myosin-XVIIIb [K10362]
- MYO18A (102435243): unconventional myosin-XVIIIa [K10362]
- CAPZA1 (102417193): F-actin-capping protein subunit alpha-1 [K10364]
- CAPZA3 (102418198): F-actin-capping protein subunit alpha-3 [K10364]
- 102440050: LOW QUALITY PROTEIN: F-actin-capping protein subunit alpha-1-like [K10364]
- CAPZA2 (102441766): F-actin-capping protein subunit alpha-2 [K10364]
- CAPZB (102426411): F-actin-capping protein subunit beta [K10365]
- 106694777: LOW QUALITY PROTEIN: F-actin-capping protein subunit beta-like [K10365]
- TPM1 (102436891): tropomyosin alpha-1 chain isoform X1 [K10373]
- TPM2 (102427486): tropomyosin 2 [K10374]
- TPM4 (102436703): tropomyosin 4 [K10375]
- TUBG2 (102417727): tubulin gamma-2 chain [K10389]
- 102418360: LOW QUALITY PROTEIN: tubulin gamma-1 chain [K10389]
- TUBD1 (102432957): tubulin delta chain isoform X1 [K10390]
- TUBE1 (102424160): tubulin epsilon chain [K10391]
- KIF1B (102427818): kinesin family member 1 [K10392]
- KIF1A (102436508): kinesin family member 1 [K10392]
- KIF1C (102441062): kinesin family member 1 [K10392]
- KIF2B (102427690): LOW QUALITY PROTEIN: kinesin-like protein KIF2B [K10393]
- KIF24 (102429935): LOW QUALITY PROTEIN: kinesin-like protein KIF24 [K10393]
- KIF2C (102434425): kinesin-like protein KIF2C isoform X2 [K10393]
- KIF2A (102439360): kinesin-like protein KIF2A isoform X1 [K10393]
- KIF3A (102431407): kinesin family member 3A [K10394]
- KIF4A (102418505): kinesin family member 4 [K10395]
- 102439000: kinesin family member 4 [K10395]
- KIF5B (102436848): LOW QUALITY PROTEIN: kinesin-1 heavy chain [K10396; EC 5.6.1.3]
- KIF5C (102437778): kinesin heavy chain [K10396; EC 5.6.1.3]
- KIF5A (102437811): kinesin heavy chain isoform X1 [K10396; EC 5.6.1.3]
- KIF9 (102438371): kinesin family member 6/9 [K10397]
- KIF11 (102419298): kinesin-like protein KIF11 [K10398]
- KIF12 (102426878): kinesin family member 12 [K10399]
- KIF15 (102440008): kinesin family member 15 [K10400]
- KIF18A (102425445): kinesin family member 18A [K10401]
- KIF20B (102422603): kinesin-like protein KIF20B isoform X1 [K10402]
- KIF20A (102441701): LOW QUALITY PROTEIN: kinesin-like protein KIF20A [K10402]
- KIF22 (102420389): kinesin family member 22 [K10403]
- 102417261: kinesin family member 26 [K10404]
- KIFC1 (102435707): kinesin-like protein KIFC1 isoform X1 [K10405; EC 5.6.1.4]
- KIFC2 (102417810): kinesin family member C2/C3 [K10406]
- KIFC3 (102442208): kinesin family member C2/C3 [K10406]
- KLC4 (102418806): kinesin light chain 4 [K10407]
- KLC3 (102422278): LOW QUALITY PROTEIN: kinesin light chain 3 [K10407]
- KLC2 (102434015): kinesin light chain 2 [K10407]
- KLC1 (102442234): kinesin light chain 1 isoform X9 [K10407]
- DNAH3 (102417778): dynein axonemal heavy chain [K10408]
- DNAH11 (102418940): dynein axonemal heavy chain [K10408]
- DNAH6 (102419019): dynein axonemal heavy chain [K10408]
- DNAH1 (102421278): dynein axonemal heavy chain [K10408]
- DNAH12 (102423389): dynein axonemal heavy chain [K10408]
- DNAH7 (102429542): dynein axonemal heavy chain [K10408]
- DNAH2 (102431725): dynein axonemal heavy chain [K10408]
- DNAH10 (102436322): dynein axonemal heavy chain [K10408]
- DNAH5 (102436809): dynein axonemal heavy chain [K10408]
- DNAH8 (102440762): dynein axonemal heavy chain [K10408]
- DNAI1 (102426736): dynein axonemal intermediate chain 1 [K10409]
- DNALI1 (102422312): dynein axonemal light intermediate chain 1 [K10410]
- DNAL1 (102442080): dynein axonemal light chain 1 [K10411]
- DNAL4 (102441401): dynein axonemal light chain 4 [K10412]
- DYNC1H1 (102437631): cytoplasmic dynein 1 heavy chain 1 [K10413]
- DYNC2H1 (102418888): cytoplasmic dynein 2 heavy chain 1 [K10414]
- DYNC1I2 (102431102): cytoplasmic dynein 1 intermediate chain 2 isoform X3 [K10415]
- DYNC1I1 (102442426): cytoplasmic dynein 1 intermediate chain 1 isoform X1 [K10415]
- DYNC1LI2 (102433191): cytoplasmic dynein 1 light intermediate chain 2 isoform X2 [K10416]
- DYNC1LI1 (102442759): LOW QUALITY PROTEIN: cytoplasmic dynein 1 light intermediate chain 1 [K10416]
- DYNC2LI1 (102441261): cytoplasmic dynein 2 light intermediate chain 1 [K10417]
- 102424247: LOW QUALITY PROTEIN: dynein light chain 1, cytoplasmic-like [K10418]
- 102426356: LOW QUALITY PROTEIN: dynein light chain 1, cytoplasmic-like [K10418]
- 102428639: dynein light chain 1, cytoplasmic-like [K10418]
- DYNLRB2 (102423868): dynein light chain roadblock-type 2 [K10419]
- DYNLRB1 (102428374): dynein light chain roadblock-type 1 isoform X2 [K10419]
- 102425533: dynein light chain Tctex-type 1/3 [K10420]
- DYNLT3 (102435889): dynein light chain Tctex-type 1/3 [K10420]
- DYNLT1 (102442258): dynein light chain Tctex-type 1/3 [K10420]
- DCTN2 (102438117): dynactin subunit 2 isoform X1 [K10424]
- DCTN3 (102425058): dynactin subunit 3 isoform X2 [K10425]
- 102430838: dynactin subunit 3-like isoform X1 [K10425]
- DCTN4 (102429089): dynactin subunit 4 [K10426]
- DCTN5 (102441489): dynactin subunit 5 isoform X1 [K10427]
- DCTN6 (102430487): dynactin subunit 6 [K10428]
- DNAI2 (102440577): dynein axonemal intermediate chain 2 [K11143]
- CENPE (102423017): centromere-associated protein E [K11498]
- 102422286: troponin C, skeletal muscle [K12042]
- TNNC2 (102422790): troponin C, skeletal muscle [K12042]
- ACTA2 (102425464): actin, aortic smooth muscle [K12313]
- ACTC1 (102435405): actin, alpha cardiac muscle 1 [K12314]
- ACTG2 (102423805): actin, gamma-enteric smooth muscle [K12315]
- MYO10 (102436187): myosin X [K12559]
- MYL3 (102422271): myosin light chain 3 [K12749]
- MYL4 (102422090): myosin light chain 4 [K12750]
- MYL6 (102436366): myosin light polypeptide 6 isoform X2 [K12751]
- MYL6B (102437101): myosin light chain 6B [K12751]
- MYL7 (102436444): myosin regulatory light chain 2, atrial isoform [K12754]
- MYL9 (102422575): myosin regulatory light polypeptide 9 [K12755]
- MYL10 (102429793): myosin regulatory light chain 10 [K12756]
- 102442553: myosin regulatory light chain 12B isoform X3 [K12757]
- 102442866: myosin regulatory light chain 12A-like [K12757]
- MYL11 (102433527): myosin regulatory light chain 2, skeletal muscle isoform [K12758]
- STARD9 (102423697): stAR-related lipid transfer protein 9 [K16491]
- HOOK3 (102424638): protein Hook homolog 3 isoform X2 [K16536]
- ACTR1B (102428011): beta-centractin isoform X1 [K16575]
- ACTR1A (102439995): alpha-centractin [K16575]
- ACTR10 (102442084): actin-related protein 10 [K16576]
- BICDL2 (102433578): BICD family-like cargo adapter 2 isoform X2 [K16756]
- BICDL1 (102437419): LOW QUALITY PROTEIN: BICD family-like cargo adapter 1 [K16756]
- MYO16 (102440162): myosin XVI [K17481]
- MYH7 (102442496): myosin-7 [K17751]
- 111828199: myosin-6 [K17751]
- 102417865: kinesin family member 13 [K17914]
- KIF13A (102418253): kinesin family member 13 [K17914]
- KIF13B (102425070): kinesin family member 13 [K17914]
- KIF14 (102416859): kinesin family member 14 [K17915]
- KIF16B (102423267): kinesin family member 16B [K17916]
- KIF3B (102419080): kinesin family member 3B [K20196]
- KIF3C (102421837): kinesin family member 3C [K20197]
- KIF17 (102433986): kinesin family member 17 [K20198]
- KIF21A (102434269): kinesin-like protein KIF21A [K24185]
- KIF27 (102431189): kinesin family member 27 [K24186]
- MYH13 (102439353): LOW QUALITY PROTEIN: myosin-13 [K24220]
- DNAI3 (102418214): dynein axonemal intermediate chain 3 [K24722]
- DNAI4 (102424397): dynein axonemal intermediate chain 4 [K24723]
- KIFAP3 (102427158): kinesin-associated protein 3 [K25388]
- DYNLT5 (102432944): dynein light chain Tctex-type 5 [K25421]
- MYO19 (102437715): myosin XIX [K25838]
- KIF18B (102429168): kinesin-like protein KIF18B [K26156]
